Cell cycle organisation > mitosis and meiosis > chromatin condensation > condensin II complex > component CAP-D2B
Cucumis sativus L., MapMan bin assignment (PLAZA 5.0)

Identifier: 13.3.1.3.1
Parent bin: Cell cycle organisation > mitosis and meiosis > chromatin condensation > condensin II complex

Genes assigned to this bin (8):
CsaV3_UNG088690 CsaV3_UNG088700 CsaV3_UNG044300 CsaV3_UNG067560 CsaV3_UNG067570 CsaV3_UNG075600 CsaV3_UNG044290 CsaV3_UNG225770
